Biotin biosynthesis in Sphingobacterium humi

Class: Cofactor biosynthesis. Proteins placed by automatic annotation (unreviewed entries).

Sub-pathway: 7,8-diaminononanoate from 8-amino-7-oxononanoate (SAM route)
Step 1 of 1: adenosylmethionine--8-amino-7-oxononanoate transaminase (EC 2.6.1.62). Genes: bioA (GQF63_04190, A0A6N8KWL9)
  (8S)-8-amino-7-oxononanoate + S-adenosyl-L-methionine = S-adenosyl-4-methylsulfanyl-2-oxobutanoate + (7R,8S)-7,8-diammoniononanoate [RHEA:16861]

Sub-pathway: biotin from 7,8-diaminononanoate
Step 1 of 2: dethiobiotin synthase (EC 6.3.3.3). Genes: bioD (GQF63_04200, A0A6N8KVU4)
  (7R,8S)-7,8-diammoniononanoate + CO2 + ATP = (4R,5S)-dethiobiotin + ADP + phosphate + 3 H(+) [RHEA:15805]
  (7R,8S)-8-amino-7-(carboxyamino)nonanoate + ATP = (4R,5S)-dethiobiotin + ADP + phosphate + H(+) [RHEA:63684]
Step 2 of 2: biotin synthase (EC 2.8.1.6). Genes: bioB (GQF63_04195, A0A6N8KV23)
  (4R,5S)-dethiobiotin + (sulfur carrier)-SH + 2 reduced [2Fe-2S]-[ferredoxin] + 2 S-adenosyl-L-methionine = (sulfur carrier)-H + biotin + 2 5'-deoxyadenosine + 2 L-methionine + 2 oxidized [2Fe-2S]-[ferredoxin] [RHEA:22060]
